Exchange/demand reaction in Bacteroides clarus ERR2221286
Subsystem of AGORA2 Bacteroides clarus ERR2221286, a genome-scale metabolic model of Bacteroides clarus ERR2221286, version 2.01. It holds 132 reactions and 104 genes.

- ATP + H2O => ADP + H+ + phosphate in the cytosol. Demand for ATP, Cytosolic, no gene assigned.
- => DNA replication in the cytosol. DNA replication, encoded by ERR2221286.contigs.RAST.CDS.862 and unknown gene and ERR2221286.contigs.RAST.CDS.3264 and ERR2221286.contigs.RAST.CDS.1971 and ERR2221286.contigs.RAST.CDS.3322 and ERR2221286.contigs.RAST.CDS.533 and ERR2221286.contigs.RAST.CDS.3180 and ERR2221286.contigs.RAST.CDS.2570 and ERR2221286.contigs.RAST.CDS.411 and ERR2221286.contigs.RAST.CDS.259 and ERR2221286.contigs.RAST.CDS.633 and ERR2221286.contigs.RAST.CDS.868 and ERR2221286.contigs.RAST.CDS.2179 and (ERR2221286.contigs.RAST.CDS.1677 or ERR2221286.contigs.RAST.CDS.58 or ERR2221286.contigs.RAST.CDS.1724) and ERR2221286.contigs.RAST.CDS.856 and unknown genes and ERR2221286.contigs.RAST.CDS.1822 and unknown gene and (ERR2221286.contigs.RAST.CDS.1991 or ERR2221286.contigs.RAST.CDS.2943 or ERR2221286.contigs.RAST.CDS.1641 or ERR2221286.contigs.RAST.CDS.1195 or ERR2221286.contigs.RAST.CDS.524 or ERR2221286.contigs.RAST.CDS.1193) and unknown gene.
- => Protein biosynthesis in the cytosol. Protein biosynthesis, encoded by ERR2221286.contigs.RAST.CDS.840 and ERR2221286.contigs.RAST.CDS.1209 and ERR2221286.contigs.RAST.CDS.3379 and ERR2221286.contigs.RAST.CDS.2365 and ERR2221286.contigs.RAST.CDS.3361 and ERR2221286.contigs.RAST.CDS.2039 and ERR2221286.contigs.RAST.CDS.3358 and ERR2221286.contigs.RAST.CDS.2784 and ERR2221286.contigs.RAST.CDS.3370 and ERR2221286.contigs.RAST.CDS.583 and ERR2221286.contigs.RAST.CDS.3141 and ERR2221286.contigs.RAST.CDS.3046 and ERR2221286.contigs.RAST.CDS.3363 and ERR2221286.contigs.RAST.CDS.3331 and ERR2221286.contigs.RAST.CDS.2733 and ERR2221286.contigs.RAST.CDS.3365 and ERR2221286.contigs.RAST.CDS.3367 and ERR2221286.contigs.RAST.CDS.2466 and unknown gene and ERR2221286.contigs.RAST.CDS.3263 and ERR2221286.contigs.RAST.CDS.3383 and ERR2221286.contigs.RAST.CDS.3360 and ERR2221286.contigs.RAST.CDS.3009 and ERR2221286.contigs.RAST.CDS.3372 and ERR2221286.contigs.RAST.CDS.1956 and ERR2221286.contigs.RAST.CDS.1847 and unknown gene and ERR2221286.contigs.RAST.CDS.3326 and unknown gene and ERR2221286.contigs.RAST.CDS.886 and ERR2221286.contigs.RAST.CDS.2785 and ERR2221286.contigs.RAST.CDS.3356 and ERR2221286.contigs.RAST.CDS.885 and ERR2221286.contigs.RAST.CDS.3359 and ERR2221286.contigs.RAST.CDS.1532 and ERR2221286.contigs.RAST.CDS.3352 and (ERR2221286.contigs.RAST.CDS.2155 or ERR2221286.contigs.RAST.CDS.2969) and ERR2221286.contigs.RAST.CDS.3357 and ERR2221286.contigs.RAST.CDS.2931 and ERR2221286.contigs.RAST.CDS.3371 and ERR2221286.contigs.RAST.CDS.3021 and ERR2221286.contigs.RAST.CDS.1958 and ERR2221286.contigs.RAST.CDS.3381 and ERR2221286.contigs.RAST.CDS.480 and ERR2221286.contigs.RAST.CDS.3362 and ERR2221286.contigs.RAST.CDS.3010 and ERR2221286.contigs.RAST.CDS.3368 and ERR2221286.contigs.RAST.CDS.1530 and ERR2221286.contigs.RAST.CDS.3355 and ERR2221286.contigs.RAST.CDS.2786 and ERR2221286.contigs.RAST.CDS.3224 and ERR2221286.contigs.RAST.CDS.3070 and ERR2221286.contigs.RAST.CDS.3364 and ERR2221286.contigs.RAST.CDS.2632 and ERR2221286.contigs.RAST.CDS.632 and ERR2221286.contigs.RAST.CDS.797 and ERR2221286.contigs.RAST.CDS.3354 and ERR2221286.contigs.RAST.CDS.3369 and ERR2221286.contigs.RAST.CDS.3013 and ERR2221286.contigs.RAST.CDS.3351 and ERR2221286.contigs.RAST.CDS.3339 and ERR2221286.contigs.RAST.CDS.3380 and ERR2221286.contigs.RAST.CDS.3374 and ERR2221286.contigs.RAST.CDS.3340 and unknown gene and ERR2221286.contigs.RAST.CDS.3338 and ERR2221286.contigs.RAST.CDS.3378 and ERR2221286.contigs.RAST.CDS.1957 and ERR2221286.contigs.RAST.CDS.3247 and unknown gene and ERR2221286.contigs.RAST.CDS.3366 and ERR2221286.contigs.RAST.CDS.306 and ERR2221286.contigs.RAST.CDS.1529 and ERR2221286.contigs.RAST.CDS.3373 and unknown gene and ERR2221286.contigs.RAST.CDS.3008 and ERR2221286.contigs.RAST.CDS.677.
- => RNA transcription in the cytosol. RNA transcription, encoded by ERR2221286.contigs.RAST.CDS.861 and unknown gene and ERR2221286.contigs.RAST.CDS.672 and ERR2221286.contigs.RAST.CDS.3382 and ERR2221286.contigs.RAST.CDS.3342 and unknown gene and ERR2221286.contigs.RAST.CDS.2528 and ERR2221286.contigs.RAST.CDS.3341 and unknown genes and ERR2221286.contigs.RAST.CDS.3138 and ERR2221286.contigs.RAST.CDS.649 and ERR2221286.contigs.RAST.CDS.1027.
Boundary reactions, cytosol, leaves the system: 4-Hydroxy-benzyl alcohol; 5-deoxyribose.
Boundary reactions, cytosol, both ways: 4,5-dihydroxy-2,3-pentanedione; Produced biomass.
Boundary reactions, extracellular space, both ways: 1,2-Diacyl-sn-glycerol (dioctadecanoyl, n-C18:0); (S)-propane-1,2-diol; meso-2,6-Diaminoheptanedioate; 4-Aminobenzoate; Acetate; Adenine; Adenosine; Adenosylcobalamin; L-alanine; L-arginine; Arsenobetaine; L-asparagine; L-aspartate; Biotin; calcium(2+); Cob(I)alamin; Cob(II)alamin; Cadmium; cellobiose; cholesterol; Citrate; Chloride; Carbon dioxide; Co2+; chromate; crotonobetaine; Cu2+; L-cysteine; Cytidine; 2-deoxyadenosine; Deoxycytidine; Deoxyguanosine; Deoxyinosine; Deoxyuridine; Fe2+; Fe3+; Folate; Formate; Fumarate; galactitol; D-Galacturonate; gamma-butyrobetaine; D-glucose; D-glucuronate; L-glutamine; L-glutamate; Glycine; glycine betaine; Glycerol; Glycerol 3-phosphate; Guanosine; Oxidized glutathione; Guanine; proton; Hydrogen; Water; Hydrogen sulfide; Hg2+; L-histidine; Hypoxanthine; L-isoleucine; Indole; Inosine; Isobutyrate, 2-Methylpropanoate; Isocaproate; Isovalerate, 3-Methylbutanoate; potassium; D-lactate; L-lactate; Lactose; L-leucine; L-lysine; Maltose; D-Mannose; L-methionine; magnesium; Mn2+; Menaquinone 7; Menaquinone 8; Sodium; Nicotinate; Nicotinamide; Ammonium; Nitrate; O2; Ornithine; Orotate; Lead; L-phenylalanine; Protoheme; hydrogenphosphate; (R)-Pantothenate; Propionate; Diphosphate; L-proline; Putrescine; Pyridoxamine; Pyridoxal; Pyridoxal 5-phosphate; Pyridoxine; Pyruvate; Raffinose; Riboflavin; L-Rhamnose; L-serine; Siroheme; sulfate; Spermidine; Stachyose; Succinate; Sucrose; Thiamin; L-threonine; Thymidine; L-tryptophan; tetradecanoate (n-C14:0); L-tyrosine; uracil; Urea; Uridine; L-valine; Xanthine; aldehydo-D-xylose; Zinc.